MapMan bin: Coenzyme metabolism > iron-sulfur cluster assembly machinery > mitochondrial ISC system > assembly phase > cysteine desulfurase (NFS1)
Species: Olea europaea
Database: MapMan bin assignment (PLAZA 5.0)
Identifier: 7.11.2.1.1
Parent bin: Coenzyme metabolism > iron-sulfur cluster assembly machinery > mitochondrial ISC system > assembly phase

Genes assigned to this bin (1):
- Oeu014312.1
